Organism: Ancylobacter pratisalsi DSM 102029, genome GCF_010669125.1 (Alphaproteobacteria); 17 of 20 orthologous groups of one pathway present.

- PurF, Glutamine phosphoribosylpyrophosphate amidotransferase (COG0034; EC 2.4.2.14): G3A50_RS01580 (WP_163073494.1, 499 aa)
- PurD, Phosphoribosylamine-glycine ligase (COG0151; EC 6.3.4.13): G3A50_RS09540 (WP_163075020.1, 421 aa)
- PurN, Folate-dependent phosphoribosylglycinamide formyltransferase (COG0299; EC 2.1.2.2): G3A50_RS01395 (WP_163073445.1, 217 aa)
- PurU, Formyltetrahydrofolate hydrolase (COG0788; EC 3.5.1.10): G3A50_RS15325 (WP_163076073.1, 289 aa)
- PurL1, Phosphoribosylformylglycinamidine (FGAM) synthase, synthetase domain (COG0046; EC 6.3.5.3): G3A50_RS18685 (WP_163076648.1, 737 aa)
- PurL2, Phosphoribosylformylglycinamidine (FGAM) synthase, glutamine amidotransferase domain (COG0047; EC 6.3.5.3): G3A50_RS18690 (WP_163076649.1, 232 aa)
- PurS, Phosphoribosylformylglycinamidine (FGAM) synthase, PurS subunit (COG1828; EC 6.3.5.3): G3A50_RS18695 (WP_163076650.1, 80 aa)
- PurM, Phosphoribosylaminoimidazole (AIR) synthetase (COG0150; EC 6.3.3.1): G3A50_RS01390 (WP_163073443.1, 359 aa)
- PurK, Phosphoribosylaminoimidazole carboxylase (NCAIR synthetase) (COG0026; EC 6.3.4.18): G3A50_RS06700 (WP_163074526.1, 358 aa)
- PurE, Phosphoribosylcarboxyaminoimidazole (NCAIR) mutase (COG0041; EC 5.4.99.18): G3A50_RS06695 (WP_163074525.1, 169 aa)
- PurC, Phosphoribosylaminoimidazole-succinocarboxamide (SAICAR) synthase (COG0152; EC 6.3.2.6): G3A50_RS18700 (WP_163076651.1, 269 aa)
- PurB, Adenylosuccinate lyase (COG0015; EC 4.3.2.2): G3A50_RS18720 (WP_163076655.1, 435 aa)
- PurH, Phosphoribosylaminoimidazolecarboxamide formyltransferase (AICAR transformylase) (COG0138; EC 2.1.2.3): G3A50_RS05765 (WP_163074366.1, 529 aa)
- PurA, Adenylosuccinate synthase (COG0104; EC 6.3.4.4): G3A50_RS06105 (WP_163074428.1, 431 aa)
- GuaB, IMP dehydrogenase/GMP reductase (COG0516; EC 1.1.1.205): G3A50_RS17210 (WP_163076399.1, 496 aa)
- GuaA1, GMP synthase, glutamine amidotransferase domain (COG0518; EC 6.3.5.2): G3A50_RS10685 (WP_163075270.1, 244 aa), G3A50_RS17225 (WP_163077784.1, 523 aa)
- GuaA2, GMP synthase, PP-ATPase domain/subunit (COG0519; EC 6.3.5.2): G3A50_RS17225 (WP_163077784.1, 523 aa)
Not found in this genome: PurT (COG0027), PurP (COG1759), PurO (COG3363)

Pathway or system: Purine biosynthesis.
